Organism: Thermopolyspora flexuosa. Proteins placed by automatic annotation (unreviewed entries).

Member: enoyl-[acyl-carrier-protein] reductase (NADH) (EC 1.3.1.9). Genes: FHX40_2081 (A0A543IXS6)
  a 2,3-saturated acyl-[ACP] + NAD(+) = a (2E)-enoyl-[ACP] + NADH + H(+) [RHEA:10240]

Pathway: mycolic acid biosynthesis (lipid metabolism) in Thermopolyspora flexuosa.
